# Chromatin organisation > chromatin structure > DNA bridging > linker histone (H1)

Organism: Allium sativum
Source: MapMan bin assignment (PLAZA 5.0)

Genes assigned to this bin (30):
Asa0G00256, Asa0G05506, Asa1G01851, Asa1G01852, Asa2G02196, Asa2G02197, Asa2G02198, Asa2G02201, Asa2G02202, Asa2G02203, Asa2G02204, Asa2G02205, Asa2G02206, Asa2G02209, Asa2G02210, Asa4G02397, Asa5G02812, Asa5G02819, Asa5G02822, Asa5G02823, Asa5G02824, Asa5G02825, Asa5G02826, Asa5G02834, Asa6G04279,
Asa6G04281, Asa6G04283, Asa6G04285, Asa6G04514, Asa8G00228

Identifier: 12.1.2.1
Parent bin: Chromatin organisation > chromatin structure > DNA bridging
